GDP-alpha-D-mannose biosynthesis in Lysobacter silvisoli

Class: Nucleotide-sugar biosynthesis. Proteins placed by automatic annotation (unreviewed entries).

Sub-pathway: GDP-alpha-D-mannose from alpha-D-mannose 1-phosphate (GTP route)
Step 1 of 1: mannose-1-phosphate guanylyltransferase (EC 2.7.7.13). Genes: DX914_12680 (A0A371JZL1)
  alpha-D-mannose 1-phosphate + GTP + H(+) = GDP-alpha-D-mannose + diphosphate [RHEA:15229]
